Pyrroloquinoline quinone biosynthesis in Streptomyces malaysiensis

Class: Cofactor biosynthesis. Proteins placed by automatic annotation (unreviewed entries).

Member: pyrroloquinoline-quinone synthase (EC 1.3.3.11). Genes: pqqC (SMF913_26622, A0A2J7YT01)
  6-(2-amino-2-carboxyethyl)-7,8-dioxo-1,2,3,4,7,8-hexahydroquinoline-2,4-dicarboxylate + 3 O2 = pyrroloquinoline quinone + 2 H2O2 + 2 H2O + H(+) [RHEA:10692]
Member: PqqA peptide cyclase (EC 1.21.98.4). Genes: pqqE (SMF913_26620, A0A2J7YSZ0)
  [PQQ precursor protein] + S-adenosyl-L-methionine = E-Y cross-linked-[PQQ precursor protein] + 5'-deoxyadenosine + L-methionine + H(+) [RHEA:56836]
Other members. Genes: SMF913_26621 (A0A2J7YSZ8), pqqB (SMF913_26623, A0A2J7YT05), SMF913_26624 (A0A2J7YTD7)
